L-lysine biosynthesis via DAP pathway in Comamonas suwonensis

Class: Amino-acid biosynthesis. Proteins placed by automatic annotation (unreviewed entries).

Sub-pathway: (S)-tetrahydrodipicolinate from L-aspartate
Step 1 of 4: aspartate kinase (EC 2.7.2.4). Genes: HF327_014070 (A0A843BDS0)
  L-aspartate + ATP = 4-phospho-L-aspartate + ADP [RHEA:23776]
Step 3 of 4: 4-hydroxy-tetrahydrodipicolinate synthase (EC 4.3.3.7). Genes: dapA (HF327_013795, A0A843B917)
  L-aspartate 4-semialdehyde + pyruvate = (2S,4S)-4-hydroxy-2,3,4,5-tetrahydrodipicolinate + H2O + H(+) [RHEA:34171]

Sub-pathway: LL-2,6-diaminopimelate from (S)-tetrahydrodipicolinate (succinylase route)
Step 1 of 3: 2,3,4,5-tetrahydropyridine-2,6-dicarboxylate N-succinyltransferase (EC 2.3.1.117). Genes: dapD (HF327_012915, A0A843BEN1)
  (S)-2,3,4,5-tetrahydrodipicolinate + succinyl-CoA + H2O = (S)-2-succinylamino-6-oxoheptanedioate + CoA [RHEA:17325]
Step 3 of 3: succinyl-diaminopimelate desuccinylase (EC 3.5.1.18). Genes: dapE (HF327_012925, A0A843B8M2)
  N-succinyl-(2S,6S)-2,6-diaminopimelate + H2O = (2S,6S)-2,6-diaminopimelate + succinate [RHEA:22608]
